seleno-amino acid biosynthesis (plants)

Organism: Fragaria vesca subsp. Vesca
Source: Fvesca_vescaCyc enzyme list, placed on PMN pathways by enzyme name (computationally predicted pathway/genome database)

Steps:
1. L-serine + acetyl-CoA => O-acetyl-L-serine + coenzyme A (EC 2.3.1.30; SERINE-O-ACETTRAN-RXN)
   enzyme: serine acetyltransferase, encoded by FvH4_3g29510, FvH4_1g07140, FvH4_1g10540
2. O-acetyl-L-serine + hydrogen selenide => L-selenocysteine + acetate + H+ (EC 2.5.1.47; RXN-12726)
   no enzyme is linked to this step in the database
3. L-selenocysteine + O-phospho-L-homoserine => phosphate + L-selenocystathionine (EC 2.5.1; RXN-12728)
   no enzyme is linked to this step in the database
4. L-selenocystathionine + H2O => seleno-L-homocysteine + pyruvate + ammonium (EC 4.4.1.13; RXN-12729)
   enzyme: cysteine-S-conjugate beta-lyase, encoded by FvH4_2g14190, FvH4_2g18410, FvH4_2g18420, FvH4_6g46691, FvH4_2g23630, FvH4_6g50780, FvH4_2g27350, FvH4_2g30220, FvH4_2g30860, FvH4_2g36370, FvH4_2g38190, FvH4_2g40610, FvH4_2g41351, FvH4_7g09150, FvH4_3g01160, FvH4_7g12720, FvH4_3g10090, FvH4_7g18850, FvH4_3g19690, FvH4_7g26150, FvH4_3g31680, FvH4_3g32900, FvH4_3g35690, FvH4_3g41120, FvH4_4g18700, FvH4_4g19600, FvH4_4g19880, FvH4_4g30530, FvH4_4g34390, FvH4_4g34660, FvH4_5g02430, FvH4_5g05130, FvH4_5g07580, FvH4_5g15270, FvH4_5g16650, FvH4_5g17740, FvH4_5g23320, FvH4_5g35470, FvH4_1g05080, FvH4_1g05240, FvH4_1g08890, FvH4_6g02980, FvH4_1g11420, FvH4_1g12280, FvH4_6g05770, FvH4_1g14590, FvH4_1g15010, FvH4_1g22080, FvH4_6g16150, FvH4_1g22810, FvH4_6g16680, FvH4_6g16682, FvH4_6g16690, FvH4_6g16730, FvH4_6g16740, FvH4_6g16840, FvH4_6g16850, FvH4_1g25230, FvH4_6g18830, FvH4_1g26110, FvH4_1g29630, FvH4_6g24590, FvH4_2g01250, FvH4_6g26930, FvH4_2g07400, FvH4_2g11460, FvH4_2g11510, FvH4_2g11680
5. seleno-L-homocysteine + 5-methyltetrahydropteroyl tri-L-glutamate => L-selenomethionine + tetrahydropteroyl tri-L-glutamate (EC 2.1.1.14; RXN-12730)
   no enzyme is linked to this step in the database

Genes (71): FvH4_3g29510, FvH4_1g07140, FvH4_1g10540, FvH4_2g14190, FvH4_2g18410, FvH4_2g18420, FvH4_6g46691, FvH4_2g23630, FvH4_6g50780, FvH4_2g27350, FvH4_2g30220, FvH4_2g30860, FvH4_2g36370, FvH4_2g38190, FvH4_2g40610, FvH4_2g41351, FvH4_7g09150, FvH4_3g01160, FvH4_7g12720, FvH4_3g10090, FvH4_7g18850, FvH4_3g19690, FvH4_7g26150, FvH4_3g31680, FvH4_3g32900, FvH4_3g35690, FvH4_3g41120, FvH4_4g18700, FvH4_4g19600, FvH4_4g19880, FvH4_4g30530, FvH4_4g34390, FvH4_4g34660, FvH4_5g02430, FvH4_5g05130, FvH4_5g07580, FvH4_5g15270, FvH4_5g16650, FvH4_5g17740, FvH4_5g23320, FvH4_5g35470, FvH4_1g05080, FvH4_1g05240, FvH4_1g08890, FvH4_6g02980, FvH4_1g11420, FvH4_1g12280, FvH4_6g05770, FvH4_1g14590, FvH4_1g15010, FvH4_1g22080, FvH4_6g16150, FvH4_1g22810, FvH4_6g16680, FvH4_6g16682, FvH4_6g16690, FvH4_6g16730, FvH4_6g16740, FvH4_6g16840, FvH4_6g16850, FvH4_1g25230, FvH4_6g18830, FvH4_1g26110, FvH4_1g29630, FvH4_6g24590, FvH4_2g01250, FvH4_6g26930, FvH4_2g07400, FvH4_2g11460, FvH4_2g11510, FvH4_2g11680

Identifier: PWY-6936
Synonyms: Se-amino acid biosynthesis; L-selenocysteine and L-selenomethionine biosynthesis
Pathway class: Other Amino Acid Biosynthesis
Evidence in the reference record: computational

Summary (from the reference record of this pathway):
General Background Selenium is an essential micronutrient for animals and humans but has not yet been proven to be an essential micronutrient for land plants [PMID 11683552, 16307305]. There is evidence, however, of Chlamydomonas proteins that contains a selenocysteine residue suggesting that algal species might also require Se0 [PMID 17105189, 12110581]. The health requirement of Se0 for humans and animals can be met by crops and forage plants that contain selenocompounds. Helianthus annuus among the oilseed crops was shown to be a good source for this micronutrient [PMID 15012198]. In addition, there is evidence that certain seleno-compounds, including selenomethionine, have anti-carcinogenic properties [PMID 14748935]. Despite its importance as a micronutrient, higher concentrations of Se0 are toxic to humans, other animals, and plants largely because transporters and enzymes involved in sulfur and sulfo-compound metabolism can often erroneously substitute Se0 for sulfur and can misincorporate seleno-amino acids into proteins [PMID 21913064, 12753978, 16661781]. In general, plants take up both selenate and selenite from soil. A series of reduction steps converts selenate to selenide / hydrogen selenide and this is assimilated into the seleno-amino acids selenocysteine and selenomethionine [PMID 19309459]. In Se accumulator plants, these seleno-amino acids may be modified to create organic seleno-compounds for storage. Seasonal weeds like Silene gallica and Avena sterilis ludoviciana along with perennial weeds like Cirsium arvense employ this strategy and accumulate high amounts of Se0 [PMID 19800657]. Se accumulation can help to protect plants against attacks by prairie dogs, insects, and fungi (see refs in [PMID 21628258]). Other plants, like Arabidopsis thaliana col generate seleno-compounds as well, but rather than storing them, they transform them into less toxic volatile compounds such as dimethyl selenide (DMSe) that can then be released from the plants [PMID 10759525]. This process is also called phytovolatilization [PMID 19656903]. While these strategies directly benefit the plants that employ them, they can also be put to use for the phytoremediation of seleniferous soils that contain dangerously high amounts of Se0. Numerous insights into endogenous seleno-compound metabolism in plants have been gained through efforts to engineer plants that show improved selenium phytoremediation abilities [PMID 15005814, 19800657, 19893365, 17445958, 10759525]. About this pathway Selenocysteine formation likely parallels the cysteine biosynthetic pathway in plants, and may use many of the same enzymes.The first step in cysteine biosynthesis involes a serine acetyltransferase (SAT). While there is definite evidence of enzymes capable of producing O-acetyl-L-serine in Arabidopsis and many other plant species, these enzymes have not yet been explicitly linked to selenium metabolism in planta. In fact, when SAT activity is compared across different Astragalus species that accumulate vastly different levels of selenium, no correlation is detected [PMID 15941393]. Selenocysteine formation is likely to be catalyzed by O-acetyl-L-serine (thiol) lyase (OAS-TL) enzymes and selenocysteine production in the presence of O-acteyl-serine has been measured in a number of plants including including Pisum sativum (pea), clover, and several Astralagus species. This activity could be competitively inhibited by sulfur, and conversely, cysteine biosynthesis could be competetively inhibited by selenium, arguing that these reactions are catalyzed by the same enzymes. Direct evidence for OAS-TL-based production of selenocysteine has only been demonstrated in the bacteria Paracoccus denitrificans to date [PMID 14692], but it is likely that plant OAS-TLs catalyze this reaction, too. L-selenocystathionine production probably depends on the activity of the cystathionine synthase enzymes that play a comparable role in sulfate metabolism. Over-expression of an Arabidopsis CGS1 enzyme in Brassica juncea appears to increase flux through this pathway and leads to higher levels of volatile selenium compound production [PMID 14618405]. Evidence for activity of the next enzyme in the pathway, β-(seleno)cystathionine lyase can be detected in plant extracts from several species including selenium non-accumulators, such as spinach (see L-cystathione β-lyase / β L-selenocystathionase ), pea and Se accumulators, such as Astragalus bisulcatus. As seen for many other enzymes in this pathway, it is active with both the sulfur and selenium analogs. The final step toward selenomethionine biosynthesis could be catalyzed by at least three different types of enzymes if the proteins involved in methionine biosynthesis II also participate in selenomethionine (Se-Met) metabolism. For instance, E.coli has both cobalamin-dependent (2.1.1.13) and cobalamin-independent enzymes (2.1.1.14) that can catalyze the formation of Se-Met [PMID 11078203]. No cobalamin-independent candidates have been found in Arabidopsis. On the other hand, it does have three cobalamin-independent methionine synthases (see 2.1.14) which could also potentially accept selenohomocysteine, but their role in seleno-amino acid biosynthesis has not yet been tested [PMID 15024005]. These seleno-amino acids can be misincorporated during protein synthesis. To prevent this, selenium accumulating or hyperaccumulating plants typically transform them into non-coding seleno-amino acids, such as Se-methylselenocysteine or other related compounds. Non-accumulating plants employ a different strategy and further metabolize these seleno-amino acids into the production of volatile compounds that can be released into the atmosphere [PMID 16307305].
